IMP biosynthesis via de novo pathway in Aeromonas simiae

Class: Purine metabolism. Proteins placed by automatic annotation (unreviewed entries).

Sub-pathway: IMP from 5-formamido-1-(5-phospho-D-ribosyl)imidazole-4-carboxamide
Step 1 of 1: IMP cyclohydrolase (EC 3.5.4.10); phosphoribosylaminoimidazolecarboxamide formyltransferase (EC 2.1.2.3). Genes: purH (FE240_00965, A0A5J6WUL2)
  IMP + H2O = 5-formamido-1-(5-phospho-D-ribosyl)imidazole-4-carboxamide [RHEA:18445]
  (6R)-10-formyltetrahydrofolate + 5-amino-1-(5-phospho-beta-D-ribosyl)imidazole-4-carboxamide = 5-formamido-1-(5-phospho-D-ribosyl)imidazole-4-carboxamide + (6S)-5,6,7,8-tetrahydrofolate [RHEA:22192]

Sub-pathway: N(1)-(5-phospho-D-ribosyl)glycinamide from 5-phospho-alpha-D-ribose 1-diphosphate
Step 1 of 2: amidophosphoribosyltransferase (EC 2.4.2.14). Genes: purF (FE240_09345, A0A5J6WVE1)
  5-phospho-beta-D-ribosylamine + L-glutamate + diphosphate = 5-phospho-alpha-D-ribose 1-diphosphate + L-glutamine + H2O [RHEA:14905]
Step 2 of 2: phosphoribosylamine--glycine ligase (EC 6.3.4.13). Genes: purD (FE240_00960, A0A5J6WR28)
  5-phospho-beta-D-ribosylamine + glycine + ATP = N(1)-(5-phospho-beta-D-ribosyl)glycinamide + ADP + phosphate + H(+) [RHEA:17453]

Sub-pathway: N(2)-formyl-N(1)-(5-phospho-D-ribosyl)glycinamide from N(1)-(5-phospho-D-ribosyl)glycinamide (10-formyl THF route)
Step 1 of 1: phosphoribosylglycinamide formyltransferase 1 (EC 2.1.2.2). Genes: purN (FE240_10190, A0A5J6X0B2)
  N(1)-(5-phospho-beta-D-ribosyl)glycinamide + (6R)-10-formyltetrahydrofolate = N(2)-formyl-N(1)-(5-phospho-beta-D-ribosyl)glycinamide + (6S)-5,6,7,8-tetrahydrofolate + H(+) [RHEA:15053]

Sub-pathway: N(2)-formyl-N(1)-(5-phospho-D-ribosyl)glycinamide from N(1)-(5-phospho-D-ribosyl)glycinamide (formate route)
Step 1 of 1: phosphoribosylglycinamide formyltransferase 2 (EC 6.3.1.21). Genes: purT (FE240_07855, A0A5J6WU08)
  N(1)-(5-phospho-beta-D-ribosyl)glycinamide + formate + ATP = N(2)-formyl-N(1)-(5-phospho-beta-D-ribosyl)glycinamide + ADP + phosphate + H(+) [RHEA:24829]

Sub-pathway: 5-amino-1-(5-phospho-D-ribosyl)imidazole from N(2)-formyl-N(1)-(5-phospho-D-ribosyl)glycinamide
Step 1 of 2: phosphoribosylformylglycinamidine synthase (EC 6.3.5.3). Genes: purL (FE240_05425, A0A5J6WV82)
  N(2)-formyl-N(1)-(5-phospho-beta-D-ribosyl)glycinamide + L-glutamine + ATP + H2O = 2-formamido-N(1)-(5-O-phospho-beta-D-ribosyl)acetamidine + L-glutamate + ADP + phosphate + H(+) [RHEA:17129]
Step 2 of 2: phosphoribosylformylglycinamidine cyclo-ligase (EC 6.3.3.1). Genes: purM (FE240_10185, A0A5J6WXH7)
  2-formamido-N(1)-(5-O-phospho-beta-D-ribosyl)acetamidine + ATP = 5-amino-1-(5-phospho-beta-D-ribosyl)imidazole + ADP + phosphate + H(+) [RHEA:23032]

Sub-pathway: 5-amino-1-(5-phospho-D-ribosyl)imidazole-4-carboxylate from 5-amino-1-(5-phospho-D-ribosyl)imidazole (N5-CAIR route)
Step 1 of 2: 5-(carboxyamino)imidazole ribonucleotide synthase (EC 6.3.4.18). Genes: purK (FE240_00340, A0A5J6WQL4)
  5-amino-1-(5-phospho-beta-D-ribosyl)imidazole + hydrogencarbonate + ATP = 5-carboxyamino-1-(5-phospho-D-ribosyl)imidazole + ADP + phosphate + 2 H(+) [RHEA:19317]
Step 2 of 2: 5-(carboxyamino)imidazole ribonucleotide mutase (EC 5.4.99.18). Genes: purE (FE240_00345, A0A5J6WUA7)
  5-carboxyamino-1-(5-phospho-D-ribosyl)imidazole + H(+) = 5-amino-1-(5-phospho-D-ribosyl)imidazole-4-carboxylate [RHEA:13193]

Sub-pathway: 5-amino-1-(5-phospho-D-ribosyl)imidazole-4-carboxamide from 5-amino-1-(5-phospho-D-ribosyl)imidazole-4-carboxylate
Step 1 of 2: phosphoribosylaminoimidazolesuccinocarboxamide synthase (EC 6.3.2.6). Genes: purC (FE240_02830, A0A5J6WS47)
  5-amino-1-(5-phospho-D-ribosyl)imidazole-4-carboxylate + L-aspartate + ATP = (2S)-2-[5-amino-1-(5-phospho-beta-D-ribosyl)imidazole-4-carboxamido]succinate + ADP + phosphate + 2 H(+) [RHEA:22628]
Step 2 of 2: adenylosuccinate lyase (EC 4.3.2.2). Genes: purB (FE240_06130, A0A5J6WU17)
  (2S)-2-[5-amino-1-(5-phospho-beta-D-ribosyl)imidazole-4-carboxamido]succinate = 5-amino-1-(5-phospho-beta-D-ribosyl)imidazole-4-carboxamide + fumarate [RHEA:23920]
  N(6)-(1,2-dicarboxyethyl)-AMP = fumarate + AMP [RHEA:16853]

Sub-pathway: formate from 10-formyl-5,6,7,8-tetrahydrofolate
Step 1 of 1: formyltetrahydrofolate deformylase (EC 3.5.1.10). Genes: purU (FE240_05145, A0A5J6WXW1)
  (6R)-10-formyltetrahydrofolate + H2O = (6S)-5,6,7,8-tetrahydrofolate + formate + H(+) [RHEA:19833]
